Oxidative phosphorylation in Neisseria gonorrhoeae NCCP11945

Class: Energy metabolism. Proteins placed by automatic annotation (unreviewed entries).

Member: cytochrome-c oxidase (EC 7.1.1.9). Genes: NGK_1610 (B4RNA0)
  4 Fe(II)-[cytochrome c] + O2 + 8 H(+)(in) = 4 Fe(III)-[cytochrome c] + 2 H2O + 4 H(+)(out) [RHEA:11436]
Other members. Genes: NGK_1607 (B4RN97)
